L-threonine degradation via propanoate pathway in Plasticicumulans lactativorans

Class: Amino-acid degradation. Proteins placed by automatic annotation (unreviewed entries).

Sub-pathway: propanoate from L-threonine
Step 1 of 4: threonine ammonia-lyase (EC 4.3.1.19); L-serine ammonia-lyase (EC 4.3.1.17). Genes: EV699_12346 (A0A4R2L2P1)
  L-threonine = 2-oxobutanoate + NH4(+) [RHEA:22108]
  L-serine = pyruvate + NH4(+) [RHEA:19169]
